Organism: Brassica rapa
Source: MapMan bin assignment (PLAZA 5.0)

Genes assigned to this bin (1):
- BraA07t30715Z

MapMan bin: RNA processing > RNA modification > adenosine deamination > TAD2-TAD3 tRNA adenosine deaminase complex > component TAD3
Identifier: 16.5.1.2.2
Parent bin: RNA processing > RNA modification > adenosine deamination > TAD2-TAD3 tRNA adenosine deaminase complex
